Asparagine degradation I

Organism: Nymphaea colorata
Source: Plant Reactome R-NCO-1119393; GO: obsolete L-asparagine catabolic process via L-aspartate (GO:0033345)

Inferred computationally, by protein orthology, from the curated rice pathway; names of forms and residue numbers follow that pathway's proteins.

Part of: Amino acid catabolism

Steps in order:

Step 1: Asparaginase
Reaction: H2O + L-Asn → L-Asp + NH3
Location: cytosol
Enzyme or catalyst: asparaginase, asparaginase activity (EC 3.5.1.1)
Where:
  L-Asn = L-asparagine zwitterion
  L-Asp = L-aspartate(1-)
  asparaginase = any of NC4G0019380, NC12G0250310, NC7G0278440, NC9G0168990
Leads to: step 2
Leads on, in another pathway, to: Aspartate aminotransferase (in Aspartate biosynthesis I); Conversion of L-Glu to L-Asp (in Asparagine biosynthesis)

Step 2: Aspartate aminotransferase
Reaction: L-Asp + 2OG → L-Glu + OA
Location: cytosol
Where:
  2OG = 2-oxoglutarate(2-)
  L-Glu = L-glutamate(1-)
  OA = oxaloacetate(2-)

Members (4): NC12G0250310, NC4G0019380, NC7G0278440, NC9G0168990